Lipoprotein biosynthesis (diacylglyceryl transfer) in Pseudonocardia oroxyli

Class: Protein modification. Proteins placed by automatic annotation (unreviewed entries).

Member: phosphatidylglycerol--prolipoprotein diacylglyceryl transferase (EC 2.5.1.145). Genes: lgt (SAMN05216377_101350, A0A1G7EE87)
  L-cysteinyl-[prolipoprotein] + a 1,2-diacyl-sn-glycero-3-phospho-(1'-sn-glycerol) = an S-1,2-diacyl-sn-glyceryl-L-cysteinyl-[prolipoprotein] + sn-glycerol 1-phosphate + H(+) [RHEA:56712]
